CRISPR-Cas system in Dissulfurimicrobium hydrothermale Sh68

Genome GCF_022026155.1 (Other_Bacteria); 7 of 46 orthologous groups present.

- Cas3, CRISPR-Cas type I system-associated endonuclease/helicase Cas3 (COG1203): LGS26_RS03070 (WP_237889194.1, 748 aa)
- Cas2, CRISPR/Cas system-associated endoribonuclease Cas2 (COG1343): LGS26_RS03035 (WP_237889187.1, 96 aa)
- Cmr1, CRISPR-Cas system type III CMR-effector complex subunit Cmr1, RAMP superfamily Cas7 group (COG1367): LGS26_RS03040 (WP_237889188.1, 114 aa)
- Cas4, CRISPR/Cas system-associated exonuclease Cas4, RecB family (COG1468): LGS26_RS03050 (WP_237889190.1, 230 aa)
- Cas1, CRISPR-Cas system-associated integrase Cas1 (COG1518): LGS26_RS03045 (WP_237889189.1, 343 aa)
- Cas7, CRISPR-Cas system type I effector complex subunit Cas7,  RAMP superfamily (COG3649): LGS26_RS03055 (WP_237889191.1, 291 aa)
- Cas8c, CRISPR-Cas system type I-C effector complex large subunit Cas8c (COG5941): LGS26_RS03060 (WP_237889192.1, 621 aa)
Not found in this genome: Csm5 (COG1332), Cmr4 (COG1336), Csm3 (COG1337), Cas10 (COG1353), Csm2 (COG1421), Csx1 (COG1517), Csm4 (COG1567), Cas6 (COG1583), Cmr6 (COG1604), Cas5 (COG1688), Cmr3 (COG1769), Cas7 (COG1857), Cas3 (COG2254), Cmr5 (COG3337), Csa3 (COG3415), Cas9 (COG3513), Csm6 (COG4006), Cas4 (COG4343), Cas6a (COG5551), Cas10d (COG5930), Cas12a (COG5931), Cas3f (COG5932), Cas5f (COG5933), Cas6e (COG5934), Cas6f (COG5935), Cas7f (COG5936), Cas8a4 (COG5937), Cas8b1 (COG5938), Cas8b2 (COG5939), Cas8b3 (COG5940), Cas8e (COG5942), Cas8f (COG5943), Cas8g1 (COG5944), Csb1gr7 (COG5945), Csb5gr5 (COG5946), Csc1gr5 (COG5947), Csc2gr7 (COG5948), Cse2gr11 (COG5949), Csx10gr5 (COG5950)
